EMBL GEMs Magnetovibrio blakemorei MV 1: Exchange and demand reactions
Organism: Magnetovibrio blakemorei MV 1
130 reactions.

Boundary reactions, extracellular space, both ways: H2O; H+; 2-Phosphoglycolate; D-Glycerate 2-phosphate; L-Leucine; 3-Phospho-D-glycerate; 4-Hydroxybenzoate; L-Alanine; 4-Hydroxy-L-threonine; Chloride; Acetoacetate; Acetaldehyde; Acetate; Cis-Aconitate; Phosphate; Adenosine; Ammonium; Agmatine; D-Alanine; Glycine; Allantoin; Maltose; D Arabinose; Fe3+; L-Lysine; L-Aspartate; Arsenite; Arsenate; Potassium; L-Proline; Cellobiose; Methanol; Butyrate (n-C4:0); Calcium; Citrate; Magnesium; Mn2+; Co2+; Zinc; Succinate; Formate; Oxalate; CO2; P-Cresol; Cu2+; Cu+; Cyanate; O2; L-Glutamate; Cytidine; Deoxyadenosine; Decanoate (n-C10:0); Deoxycytidine; D-Lactate; D-Serine; Deoxyuridine; 1-deoxy-D-xylulose; D-Galacturonate; Ethanol; H2; Fe2+; Enterochelin; Fe-enterobactin; Formamide; D-Fructose; Sn-Glycero-3-phosphoethanolamine; Reduced glutathione; D-Glucuronate; Glycerol; 4-Amino-4-deoxy-L-arabinose modified core oligosaccharide lipid A (G. metallireducens, variant 1); Guanine; Hydrogen sulfide; L-Histidine; 4-Hydroxyphenylacetate; Hypoxanthine; Hexanoate (n-C6:0); Isobutyrate; Isocitrate; L-Isoleucine; KDO(2)-lipid IV(A); KDO(2)-lipid (A); Two linked disacharide pentapeptide murein units (uncrosslinked, middle of chain); Two disacharide linked murein units, pentapeptide crosslinked tetrapeptide (A2pm->D-ala) (middle of chain); Three disacharide linked murein units (pentapeptide crosslinked tetrapeptide (A2pm->D-ala) tetrapeptide corsslinked tetrapeptide (A2pm->D-ala)) (middle of chain); Two disacharide linked murein units, tetrapeptide corsslinked tetrapeptide (A2pm->D-ala) (middle of chain); Three disacharide linked murein units (tetrapeptide crosslinked tetrapeptide (A2pm->D-ala) & tetrapeptide corsslinked tetrapeptide (A2pm->D-ala)) (middle of chain); Two linked disacharide pentapeptide and tetrapeptide murein units (uncrosslinked, middle of chain); Two linked disacharide tetrapeptide murein units (uncrosslinked, middle of chain); Two linked disacharide tetrapeptide and tripeptide murein units (uncrosslinked, middle of chain); Two linked disacharide pentapeptide and tripeptide murein units (uncrosslinked, middle of chain); Melibiose; L-Methionine; Molybdate; Undecaprenyl diphosphate; NMN; Nitrite; N Ribosylnicotinamide C11H15N2O5; Nitrate; Nitric oxide; Uridine; Oxaloacetate; Undecaprenyl diphosphate galactose-rhamnose-mannose-abequose-acetyl; Octanoate (n-C8:0); Phenylacetic acid; Putrescine; Pyruvate; Sulfate; L-Valine; Raffinose; Spermidine; Salmochelin-S4-Fe-III; Salmochelin-S4; D-Sorbitol; Sulfur; D-tartrate; Tetrathionate; Thymidine; Trimethylamine; Trimethylamine N-oxide; Toluene; Thiosulfate; Undecaprenyl phosphate.
Boundary reactions, cytosol, leaves the system: 2-Octaprenyl-6-hydroxyphenol; P-Cresol; 4-Hydroxy-benzyl alcohol; 5'-deoxyribose; Bis-molybdopterin guanine dinucleotide; Heme O; Lipoate (protein bound); Siroheme.